Pathway: Nucleotide excision repair - Metamycoplasma hominis ATCC 23114
KEGG pathway mho03420
Organism: Metamycoplasma hominis ATCC 23114 (Prokaryotes > Bacteria > Mycoplasmatota > Metamycoplasma)
Genes are placed on KEGG's reference pathway by orthology. The organism may not use every step.
Class: Genetic Information Processing > Replication and repair

[Genes]
uvrA (MHO_3420): Excinuclease ABC subunit A [K03701]
uvrB (MHO_4730): UvrABC system protein B [K03702]
uvrC (MHO_0850): UvrABC system protein C (UvrC protein, Excinuclease ABC subunit C) [K03703]
pcrA (MHO_4520): ATP-dependent helicase [K03657; EC 5.6.2.4]
ligA (MHO_2000): NAD(+)-dependent DNA ligase [K01972; EC 6.5.1.2]
